Terpenoid backbone biosynthesis in Eubacterium plexicaudatum ASF492
Subsystem of AGORA2 Eubacterium plexicaudatum ASF492, a genome-scale metabolic model of Eubacterium plexicaudatum ASF492, version 2.01. It holds 14 reactions and 13 genes.

- Glyceraldehyde 3-phosphate + H+ + Pyruvate => CO2 + 1-deoxy-D-xylulose 5-phosphate in the cytosol. 1-deoxy-D-xylulose 5-phosphate synthase (EC 4.1.3.37), encoded by C823_RS05305. MetaNetX MNXR55306.
- 1-deoxy-D-xylulose 5-phosphate + H+ + NADPH <=> 2-C-methyl-D-erythritol 4-phosphate + NADP+ in the cytosol. 1-deoxy-D-xylulose reductoisomerase, reversible (EC 1.1.1.267), encoded by C823_RS26030. MetaNetX MNXR1818.
- 2-C-methyl-D-erythritol 4-phosphate + CTP + H+ => 4-(cytidine 5-diphospho)-2-C-methyl-D-erythritol + Diphosphate in the cytosol. 2-C-methyl-D-erythritol 4-phosphate cytidylyltransferase (EC 2.7.7.60), encoded by C823_RS11825 or C823_RS17390 or C823_RS20375 or C823_RS17420 or C823_RS23755. MetaNetX MNXR69431.
- 4-(cytidine 5-diphospho)-2-C-methyl-D-erythritol + ATP => 2-phospho-4-(cytidine 5-diphospho)-2-C-methyl-D-erythritol + ADP + H+ in the cytosol. 4-(cytidine 5-diphospho)-2-C-methyl-D-erythritol kinase (EC 2.7.1.148), encoded by C823_RS19960. MetaNetX MNXR1102.
- 2-phospho-4-(cytidine 5-diphospho)-2-C-methyl-D-erythritol => 2-C-methyl-D-erythritol 2,4-cyclodiphosphate + CMP in the cytosol. 2-C-methyl-D-erythritol 2,4-cyclodiphosphate synthase (EC 4.6.1.12), encoded by C823_RS20570. MetaNetX MNXR3474.
- 2-C-methyl-D-erythritol 2,4-cyclodiphosphate + NADH => 1-hydroxy-2-methyl-2-(E)-butenyl 4-diphosphate + H2O + NAD+ in the cytosol. 2C-methyl-D-erythritol 2,4 cyclodiphosphate dehydratase (EC 1.17.7.1), encoded by C823_RS26040. MetaNetX MNXR55700.
- 1-hydroxy-2-methyl-2-(E)-butenyl 4-diphosphate + H+ + NADH => Dimethylallyl diphosphate + H2O + NAD+ in the cytosol. 1-hydroxy-2-methyl-2-(E)-butenyl 4-diphosphate reductase (dmpp) (EC 1.17.1.2), encoded by C823_RS01390 or C823_RS01395. MetaNetX MNXR68731.
- 1-hydroxy-2-methyl-2-(E)-butenyl 4-diphosphate + H+ + NADPH <=> Dimethylallyl diphosphate + H2O + NADP+ in the cytosol. 4-hydroxy-3-methylbut-2-enyl diphosphate reductase (NADP), reversible (EC 1.17.1.2), encoded by C823_RS01390 or C823_RS01395. MetaNetX MNXR71767.
- 1-hydroxy-2-methyl-2-(E)-butenyl 4-diphosphate + H+ + NADH => H2O + Isopentenyl diphosphate + NAD+ in the cytosol. 1-hydroxy-2-methyl-2-(E)-butenyl 4-diphosphate reductase (ipdp) (EC 1.17.1.2), encoded by C823_RS01390 or C823_RS01395. MetaNetX MNXR55660.
- 2-trans,6-trans,10-trans-geranylgeranyl diphosphate(3-) + Isopentenyl diphosphate => all-trans-Pentaprenyl diphosphate + Diphosphate in the cytosol. geranylgeranyltranstransferase (EC 2.5.1.81), encoded by C823_RS03255. MetaNetX MNXR71442.
- Isopentenyl diphosphate + all-trans-Pentaprenyl diphosphate => all-trans-Hexaprenyl diphosphate + Diphosphate in the cytosol. trans-pentaprenyltranstransferase (EC 2.5.1.90), encoded by C823_RS03255. MetaNetX MNXR74519.
- all-trans-Hexaprenyl diphosphate + Isopentenyl diphosphate => all-trans-Heptaprenyl diphosphate + Diphosphate in the cytosol. trans-hexaprenyltranstransferase (EC 2.5.1.30), encoded by C823_RS03255 and unknown gene. MetaNetX MNXR69238.
- all-trans-Heptaprenyl diphosphate + Isopentenyl diphosphate => all-trans-Octaprenyl diphosphate + Diphosphate in the cytosol. all-trans-Heptaprenyltransferase (EC 2.5.1.90), no gene assigned. MetaNetX MNXR74518.
- 1-hydroxy-2-methyl-2-(E)-butenyl 4-diphosphate + H+ + NADPH => H2O + Isopentenyl diphosphate + NADP+ in the cytosol. isopentenyl-diphosphateNAD(P)+ oxidoreductase (EC 1.17.1.2), encoded by C823_RS01395 or C823_RS01390. MetaNetX MNXR57060.

Genes: C823_RS19960, C823_RS01390, C823_RS01395, C823_RS26030, C823_RS05305, C823_RS03255, C823_RS26040, C823_RS20570, C823_RS11825, C823_RS17390, C823_RS20375, C823_RS17420, C823_RS23755